AGORA2 Nigerium massiliense SIT5: Valine, leucine, and isoleucine metabolism
Organism: Nigerium massiliense SIT5
28 reactions and 18 genes.
Reactions are grouped by the subsystem they have in other AGORA2 strains.

reaction | equation | compartment | EC | gene rule | PMID
23DHMPO: (R)-2,3-Dihydroxy-3-methylpentanoate:NADP+ oxidoreductase | (R)-2,3-Dihydroxy-3-methylpentanoate + Nicotinamide adenine dinucleotide phosphate ⇌ (R)-3-Hydroxy-3-methyl-2-oxopentanoate + proton + Nicotinamide adenine dinucleotide phosphate - reduced | cytoplasm | 1.1.1.86 | BN1187_RS09055 | -
2AHBUTI: (S)-2-Aceto-2-hydroxybutanoate isomerase | (S)-2-Aceto-2-hydroxybutanoate ⇌ (R)-3-Hydroxy-3-methyl-2-oxopentanoate | cytoplasm | 1.1.1.86, 5.4.99.3 | BN1187_RS09055 | -
3HBCOAHL: 3-hydroxyisobutyryl-CoA hydrolase | (S)-3-Hydroxyisobutyryl-CoA + Water → 3-hydroxy-2-methylpropanoate + Coenzyme A + proton | cytoplasm | 3.1.2.4 | BN1187_RS01625 | -
DHAD1: dihydroxy-acid dehydratase (2,3-dihydroxy-3-methylbutanoate) | (R)-2,3-Dihydroxy-3-methylbutanoate → 3-methyl-2-oxobutanoate + Water | cytoplasm | 4.2.1.9 | BN1187_RS04685 | -
3MOBS: 3-methyl-2-oxobutanoate synthase | 3-Carboxy-3-hydroxy-4-methylpentanoate + Coenzyme A + proton ⇌ 3-methyl-2-oxobutanoate + Acetyl-CoA + Water | cytoplasm | 2.3.3.13, 4.1.3.12 | BN1187_RS09505 | -
VALTA: Valine Transaminase | 2-Oxoglutarate + L-valine ⇌ 3-methyl-2-oxobutanoate + L-glutamate | cytoplasm | 2.6.1.42, 2.6.1.6 | BN1187_RS09040 | -
ILETA: Isoleucine Transaminase | 2-Oxoglutarate + L-isoleucine ⇌ 3-methyl-2-oxopentanoate + L-glutamate | cytoplasm | 2.6.1.42 | BN1187_RS09040 | -
OIVD3: 2-oxoisovalerate dehydrogenase (acylating; 3-methyl-2-oxopentanoate) | 3-methyl-2-oxopentanoate + Coenzyme A + Nicotinamide adenine dinucleotide → 2-methylbutanoyl-CoA(4-) + Carbon dioxide + Nicotinamide adenine dinucleotide - reduced | cytoplasm | 1.2.1.25 | - | -
2MEBCOADH: (S)-2-methylbutanoyl-CoA:enzyme N6-(dihydrolipoyl)lysine S-(2-methylbutanoyl)transferase | 2-methylbutanoyl-CoA(4-) + dihydrolipoamide ⇌ S-(2-Methylbutanoyl)-dihydrolipoamide + Coenzyme A | cytoplasm | 2.3.1.168 | BN1187_RS07010 | -
3MEBCOADH: 3-methylbutanoyl-CoA:enzyme N6-(dihydrolipoyl)lysine | dihydrolipoamide + Isovaleryl-CoA ⇌ S-(2-Methylbutanoyl)-dihydrolipoamide + Coenzyme A | cytoplasm | 2.3.1.168 | BN1187_RS07010 | -
ACOAD20: (S)-2-methylbutanoyl-CoA:oxygen 2,3-oxidoreductase | 2 2-methylbutanoyl-CoA(4-) + O2 → 2 2-methylcrotonoyl-CoA(4-) + 2 Water | cytoplasm | 1.3.8.1 | BN1187_RS11935 | -
LEUTA: Leucine Transaminase | 2-Oxoglutarate + L-leucine ⇌ 4-methyl-2-oxopentanoate + L-glutamate | cytoplasm | 2.6.1.42, 2.6.1.6, 2.6.1.67 | BN1187_RS09040 | -
OIVD1r: 2-oxoisovalerate dehydrogenase (acylating; 4-methyl-2-oxopentaoate) | 4-methyl-2-oxopentanoate + Coenzyme A + Nicotinamide adenine dinucleotide ⇌ Carbon dioxide + Isovaleryl-CoA + Nicotinamide adenine dinucleotide - reduced | cytoplasm | 1.2.1.25 | - | -
DHAD2: Dihydroxy-acid dehydratase (2,3-dihydroxy-3-methylpentanoate) | (R)-2,3-Dihydroxy-3-methylpentanoate → 3-methyl-2-oxopentanoate + Water | cytoplasm | 4.2.1.9 | BN1187_RS04685 | -
DHLCOALT: 2-methylpropanoyl-coa[c]:enzyme N6-(dihydrolipoyl)lysine | dihydrolipoamide + isobutyryl-CoA(4-) ⇌ S-(2-Methylpropanoyl)-dihydrolipoamide + Coenzyme A | cytoplasm | 2.3.1.168 | BN1187_RS07010 | -
IPMDr: 3-isopropylmalate dehydrogenase (EC 1.1.1.85) | 3-Carboxy-2-hydroxy-4-methylpentanoate + Nicotinamide adenine dinucleotide ⇌ 3-Carboxy-4-methyl-2-oxopentanoate + proton + Nicotinamide adenine dinucleotide - reduced | cytoplasm | 1.1.1.85 | BN1187_RS09045 | -
IPPMIa: 3-isopropylmalate dehydratase | 3-Carboxy-2-hydroxy-4-methylpentanoate ⇌ 2-Isopropylmaleate + Water | cytoplasm | 4.2.1.33 | BN1187_RS08965 or BN1187_RS08970 or (BN1187_RS08965 and BN1187_RS08970) | -
IPPMIb: 2-isopropylmalate hydratase | 2-Isopropylmaleate + Water ⇌ 3-Carboxy-3-hydroxy-4-methylpentanoate | cytoplasm | 4.2.1.33 | BN1187_RS08965 or BN1187_RS08970 or (BN1187_RS08965 and BN1187_RS08970) | -
KARA1: ketol-acid reductoisomerase (2,3-dihydroxy-3-methylbutanoate) | (R)-2,3-Dihydroxy-3-methylbutanoate + Nicotinamide adenine dinucleotide phosphate ⇌ (S)-2-Acetolactate + proton + Nicotinamide adenine dinucleotide phosphate - reduced | cytoplasm | 1.1.1.86 | BN1187_RS09055 | -
ACLS_b: 2-Acetolactate pyruvate-lyase (carboxylating) | (S)-2-Acetolactate + Thiamine diphosphate ⇌ Hydroxy ethyl Thiamin diphosphate + Pyruvate | cytoplasm | 2.2.1.6 | BN1187_RS09060 and BN1187_RS09065 | -
ACHBPL: (S)-2-Aceto-2-hydroxybutanoate pyruvate-lyase (carboxylating) | 2-Oxobutanoate + Hydroxy ethyl Thiamin diphosphate ⇌ (S)-2-Aceto-2-hydroxybutanoate + Thiamine diphosphate | cytoplasm | 2.2.1.6 | BN1187_RS09065 and BN1187_RS09060 | -
ACLS_a: pyruvatethiamin diphosphate acetaldehydetransferase | proton + Pyruvate + Thiamine diphosphate → Carbon dioxide + Hydroxy ethyl Thiamin diphosphate | cytoplasm | 2.2.1.6 | (BN1187_RS09060 and BN1187_RS09065) or BN1187_RS06525 or (BN1187_RS05835 and BN1187_RS05830) | -
LPAMS: Lipoamide synthase | S-Acetyldihydrolipoamide + Thiamine diphosphate → Hydroxy ethyl Thiamin diphosphate + lipoamide | cytoplasm | 1.2.4.1 | BN1187_RS06525 or (BN1187_RS05835 and BN1187_RS05830) | -
ALACI: (S)-2-Acetolactate isomerase | (S)-2-Acetolactate ⇌ 2-Oxo-3-hydroxyisovalerate | cytoplasm | 5.4.99.3, 1.1.1.86 | BN1187_RS09055 | -
KARA3: ketol-acid reductoisomerase (2,3-dihydroxy-3-methylbutanoate) | (R)-2,3-Dihydroxy-3-methylbutanoate + Nicotinamide adenine dinucleotide phosphate ⇌ 2-Oxo-3-hydroxyisovalerate + proton + Nicotinamide adenine dinucleotide phosphate - reduced | cytoplasm | 1.1.1.86 | BN1187_RS09055 | -
MACCOAT: 2-Methylacetyl-CoA thiolase | 2-methylacetoacetyl-CoA(4-) + Coenzyme A → Acetyl-CoA + Propanoyl-CoA | cytoplasm | 2.3.1.16 | BN1187_RS12745 | -
MCCCr: Methylcrotonyl-CoA carboxylase | 3-methylbut-2-enoyl-CoA(4-) + ATP + Bicarbonate ⇌ trans-3-methylglutaconyl-CoA(5-) + ADP + proton + hydrogenphosphate | cytoplasm | 6.4.1.4 | BN1187_RS00870 | -
OCOAT1: 3-oxoacid CoA-transferase (Succinyl-CoA: acetoacetate) | Acetoacetate + Succinyl-CoA → Acetoacetyl-CoA + Succinate | cytoplasm | 2.8.3.5 | BN1187_RS05980 | -